Phosphatidylethanolamine biosynthesis in Acinetobacter amyesii

Class: Phospholipid metabolism. Proteins placed by automatic annotation (unreviewed entries).

Sub-pathway: phosphatidylethanolamine from CDP-diacylglycerol
Step 2 of 2: phosphatidylserine decarboxylase (EC 4.1.1.65). Genes: psd (B1202_10860, A0A1T1GWF6)
  a 1,2-diacyl-sn-glycero-3-phospho-L-serine + H(+) = a 1,2-diacyl-sn-glycero-3-phosphoethanolamine + CO2 [RHEA:20828]
